EMBL GEMs Mucilaginibacter paludis DSM 18603: Carbohydrates and related molecules
Organism: Mucilaginibacter paludis DSM 18603
3 reactions and 3 genes.
The model file names no subsystems; reactions are grouped by the subsystem or pathway that their identifiers have in BiGG, VMH, KEGG or MetaCyc, so a group may be only a fragment of its pathway.

1. FORAMD, EC 3.5.1.49
   H2O + Formamide -> Formate + Ammonium  (cytosol)

2. Alpha N arabinofuranosidase (LAAF)
   3 H2O + Alpha L Arabinan -> 3 L-Arabinose  (extracellular space)
   Genes: WP_008508963.1 or WP_008512076.1

3. B phosphoglucomutase (PGMT_B), EC 5.4.2.6
   Beta D glucose 6 phosphate <-> Beta D Glucose 1 phosphate  (cytosol)
   Genes: WP_008509477.1

Genes: WP_008508963.1, WP_008512076.1, WP_008509477.1